Organism: Eucalyptus grandis
Source: MapMan bin assignment (MapMan 3, Phytozome 201)

Genes assigned to this bin (1):
- delta-tocopherol

MapMan bin: secondary metabolism > isoprenoids > tocopherol biosynthesis
Identifier: 16.1.3.1001
Parent bin: secondary metabolism > isoprenoids > tocopherol biosynthesis
